Organism: Brassica napus
Source: MapMan bin assignment (PLAZA 5.0)

Mannan synthase activities (44):
A02p03860, A03p01360, A03p07610, A03p10860, A03p19630, A03p50010, A04p08710, A04p25420, A04p27110, A05p12510, A05p25170, A05p44130, A07p13460, A09p41180, A09p48950, A10p01430, A10p18260, A10p22330, A10p22880, A10p32350, BNapus_Darmor_BZH_scaffold_146p00030, BNapus_Darmor_BZH_scaffold_38p00430, C02p08660, C02p11170, C03p01700,
C03p08830, C03p12500, C03p22890, C04p16140, C04p42470, C04p62560, C04p64540, C04p64620, C05p01400, C05p22780, C05p39160, C05p57270, C05p63760, C07p48060, C08p31320, C09p53900, C09p60180, C09p60830, C09p73170

Mannan accessory protein (10):
A05p19490, C06p06750, C01p43070, A06p02360, A05p27500, C03p90220, C05p42640, A08p02610, A01p33700, C06p13160

Galactoglucomannan galactosyltransferase (4):
A03p65470, A09p57190, C07p62570, C08p40190

MapMan bin: Cell wall organisation > hemicellulose > heteromannan > biosynthesis
Identifier: 21.2.3.1
Parent bin: Cell wall organisation > hemicellulose > heteromannan
Child terms with annotated genes: Cell wall organisation > hemicellulose > heteromannan > biosynthesis > mannan synthase activities (44); Cell wall organisation > hemicellulose > heteromannan > biosynthesis > mannan biosynthesis accessory protein (10); Cell wall organisation > hemicellulose > heteromannan > biosynthesis > galactoglucomannan galactosyltransferase (MUCI10) (4)
